Organism: Solanum lycopersicum
Source: MapMan bin assignment (MapMan store resource 539)

Genes assigned to this bin (4):
- LOC101247562 (probable hexosyltransferase MUCI70)
- LOC101259611 (probable hexosyltransferase MUCI70)
- LOC101250652 (probable hexosyltransferase MUCI70)
- LOC101254615 (probable hexosyltransferase MUCI70)

MapMan bin: Cell wall organisation > pectin > rhamnogalacturonan I > modification and degradation > glycosyltransferase (MUCI70)
Identifier: 21.3.2.2.6
Parent bin: Cell wall organisation > pectin > rhamnogalacturonan I > modification and degradation
